Organism: Elaeis guineensis
Source: MapMan bin assignment (PLAZA 5.0)

Genes assigned to this bin (2):
- p5.00_sc00125_p0027
- p5.00_sc00229_p0022

MapMan bin: Chromatin organisation > nucleosome remodeling > SWI/SNF chromatin remodeling complexes > core modules > component SWP73
Identifier: 12.4.1.1.3
Parent bin: Chromatin organisation > nucleosome remodeling > SWI/SNF chromatin remodeling complexes > core modules
